C21-steroid hormone metabolism in Scleropages formosus

Class: Lipid metabolism. Proteins placed by automatic annotation (unreviewed entries).

Member: cholesterol monooxygenase (side-chain-cleaving) (EC 1.14.15.6). Genes: LOC108926637 (A0A8C9SPB4)
  6 reduced [adrenodoxin] + cholesterol + 3 O2 + 6 H(+) = 4-methylpentanal + pregnenolone + 6 oxidized [adrenodoxin] + 4 H2O [RHEA:35739]
